L-phenylalanine biosynthesis in Sistotremastrum niveocremeum HHB9708

Class: Amino-acid biosynthesis. Proteins placed by automatic annotation (unreviewed entries).

Other members. Genes: SISNIDRAFT_451887 (A0A164XQ31)
